L-cysteine biosynthesis in Sulfobacillus harzensis

Class: Amino-acid biosynthesis. Proteins placed by automatic annotation (unreviewed entries).

Sub-pathway: L-cysteine from L-serine
Step 2 of 2: cysteine synthase (EC 2.5.1.47). Genes: cysK (HIJ39_05240, A0A7Y0Q1W3), cysK (HIJ39_05445, A0A7Y0Q2D1)
  O-acetyl-L-serine + hydrogen sulfide = L-cysteine + acetate [RHEA:14829]
